Lipoprotein biosynthesis (diacylglyceryl transfer) in Micromonospora pallida

Class: Protein modification. Proteins placed by automatic annotation (unreviewed entries).

Member: phosphatidylglycerol--prolipoprotein diacylglyceryl transferase (EC 2.5.1.145). Genes: lgt (GA0074692_0449, A0A1C6RNB0)
  L-cysteinyl-[prolipoprotein] + a 1,2-diacyl-sn-glycero-3-phospho-(1'-sn-glycerol) = an S-1,2-diacyl-sn-glyceryl-L-cysteinyl-[prolipoprotein] + sn-glycerol 1-phosphate + H(+) [RHEA:56712]
